Agmatine biosynthesis in Stenotrophomonas acidaminiphila

Class: Amine and polyamine biosynthesis. Proteins placed by automatic annotation (unreviewed entries).

Sub-pathway: agmatine from L-arginine
Step 1 of 1: arginine decarboxylase (EC 4.1.1.19). Genes: speA (AOT14_05570, A0A0R0DWR2)
  L-arginine + H(+) = agmatine + CO2 [RHEA:17641]
